AMP biosynthesis via de novo pathway in Anaerosolibacter carboniphilus

Class: Purine metabolism. Proteins placed by automatic annotation (unreviewed entries).

Sub-pathway: AMP from IMP
Step 1 of 2: adenylosuccinate synthase (EC 6.3.4.4). Genes: purA (HNQ80_004916, A0A841KZ25)
  IMP + L-aspartate + GTP = N(6)-(1,2-dicarboxyethyl)-AMP + GDP + phosphate + 2 H(+) [RHEA:15753]
Step 2 of 2: adenylosuccinate lyase (EC 4.3.2.2). Genes: HNQ80_002645 (A0A841KT19)
  (2S)-2-[5-amino-1-(5-phospho-beta-D-ribosyl)imidazole-4-carboxamido]succinate = 5-amino-1-(5-phospho-beta-D-ribosyl)imidazole-4-carboxamide + fumarate [RHEA:23920]
  N(6)-(1,2-dicarboxyethyl)-AMP = fumarate + AMP [RHEA:16853]
